Upstream protein: PLN
Organism: Homo sapiens
Modification: phosphorylation
Evidence: text mining, prediction, high-throughput screens or automatic expansion of pathway diagrams; not curated as such by hand; the effect may be indirect
Protein name: Phospholamban

Proteins and sites reported downstream:
1. HDAC5: Ser498 [REACH; PMID 21998325]
2. PLN: Ser16 [REACH, Sparser; PMID 21470409, 25194792, 25513985, 26035394, 28752958, 29593014]; Thr17 [REACH, Sparser; PMID 29431258]
3. RYR2: Ser2814 [Sparser]